Organism: Aeropyrum pernix K1. Proteins placed by automatic annotation (unreviewed entries).

Member: ribonucleoside-diphosphate reductase (EC 1.17.4.1). Genes: APE_2062.1 (Q9YA77)
  a 2'-deoxyribonucleoside 5'-diphosphate + [thioredoxin]-disulfide + H2O = a ribonucleoside 5'-diphosphate + [thioredoxin]-dithiol [RHEA:23252]

Pathway: DNA replication (genetic information processing) in Aeropyrum pernix K1.
